Ammonia assimilation cycle

Organism: Nelumbo nucifera
Source: Plant Reactome R-NNU-1119443; GO: ammonia assimilation cycle (GO:0019676)

Inferred computationally, by protein orthology, from the curated rice pathway; names of forms and residue numbers follow that pathway's proteins.

Part of: Inorganic nutrients metabolism

Steps, following the curated links (steps without a link are placed after those that make their inputs):

Step 1. Formation of L-Gln from L-Glu in plastid
Inputs: ATP + L-Glu + NH3
Outputs: ADP + L-Gln + Pi
Takes place in: plastid stroma
Catalyst: NNU_06116-RA, glutamine synthetase activity (EC 6.3.1.2)
Where:
  L-Glu = L-glutamate(1-)
  L-Gln = L-glutamine zwitterion
Followed by: step 2, step 3

Step 2. Conversion of L-Gln to L-Glu catalyzed by NADH-GOGAT
Inputs: NADH + H+ + 2OG + L-Gln
Outputs: NAD+ + L-Glu
Takes place in: plastid stroma
Catalyst: Homologues of glutamate synthase (NADH) [chloroplast stroma], glutamate synthase (NADH) activity (EC 1.4.1.14)
Where:
  2OG = 2-oxoglutarate(2-)
  Homologues of glutamate synthase (NADH) = any of NNU_02525-RA, NNU_01496-RA

Step 3. Conversion of L-Gln to L-Glu catalyzed by Fd-GOGAT
Inputs: 2OG + a reduced ferredoxin + L-Gln
Outputs: an oxidized ferredoxin + L-Glu
Takes place in: plastid stroma
Catalyst: NNU_19769-RA [chloroplast stroma], glutamate synthase (ferredoxin) activity (EC 1.4.7.1)

Step 4. Formation of L-Gln from L-Glu in cytosol
Inputs: NH3 + ATP + L-Glu
Outputs: ADP + L-Gln + Pi
Takes place in: cytosol
Catalyst: Homologues of glutamate-ammonia ligase, glutamine synthetase activity (EC 6.3.1.2)
Where:
  Homologues of glutamate-ammonia ligase = any of NNU_20724-RA, NNU_17453-RA
Leads on, in another pathway, to: L-glutamine+2-oxaloglutarate+ 2 reduced ferredoxins->2 L-glutamate+2 oxidized ferredoxins (in Glutamate biosynthesis V); glutamate synthesis (NADH dependent) plastidic (in Glutamate biosynthesis IV)

Genes (6): NNU_01496-RA, NNU_02525-RA, NNU_06116-RA, NNU_17453-RA, NNU_19769-RA, NNU_20724-RA